L-phenylalanine biosynthesis in Methanolobus tindarius DSM 2278

Class: Amino-acid biosynthesis. Proteins placed by automatic annotation (unreviewed entries).

Sub-pathway: phenylpyruvate from prephenate
Step 1 of 1: prephenate dehydratase (EC 4.2.1.51). Genes: MettiDRAFT_2702 (W9DTS9)
  prephenate + H(+) = 3-phenylpyruvate + CO2 + H2O [RHEA:21648]
